9541 (GEMsforTrophicLevels): Ascorbate and aldarate metabolism
Organism: Macaca fascicularis
15 reactions and 9 genes.

1. HMR_6393
   hydroxide + monodehydroascorbate -> dehydroascorbic acid + H2O  (cytosol)
   Evidence: PMID 11160563

2. HMR_6394, EC 1.8.5.-
   ascorbate + lipoic acid <-> dehydroascorbic acid + dihydrolipoate  (cytosol)
   Evidence: PMID 11160563

3. HMR_6396
   dehydroascorbic acid + H+ + NADPH -> ascorbate + NADP+  (cytosol)
   Genes: GLRX

4. HMR_8619
   ascorbate + 2 H+ + 2 O2- -> dehydroascorbic acid + 2 H2O2  (cytosol)

5. HMR_8620
   dehydroascorbic acid + 2 GSH -> ascorbate + GSSG  (cytosol)

6. HMR_8621
   dehydroascorbic acid + H2O -> 2,3-diketo-L-gulonate  (cytosol)

7. HMR_8622
   2,3-diketo-L-gulonate + H2O -> CO2 + L-lyxonate  (cytosol)

8. HMR_8623
   2,3-diketo-L-gulonate + H2O -> CO2 + L-xylonate  (cytosol)

9. HMR_8624
   2,3-diketo-L-gulonate + H2O2 -> 2 H+ + oxalate + threonate  (cytosol)

10. HMR_8625
   2,3-diketo-L-gulonate + H2O -> H+ + L-erythrulose + oxalate  (cytosol)

11. HMR_6405, EC 3.1.1.13
   H2O + lipoyllysine <-> lipoic acid + lysine  (cytosol)
   Genes: LIPA or CEL
   Evidence: PMID 2502979

12. HMR_8345
   D-glucurono-6,3-lactone + H2O <-> glucuronate + H+  (endoplasmic reticulum)

13. HMR_8346
   H2O + L-gulono-1,4-lactone <-> H+ + L-gulonate  (endoplasmic reticulum)
   Genes: RGN

14. HMR_8348
   D-glucurono-6,3-lactone + H+ + NADPH <-> L-gulono-1,4-lactone + NADP+  (cytosol)

15. HMR_8349, EC 1.2.1.3
   D-glucurono-6,3-lactone + 2 H2O + NAD+ -> D-glucarate + 3 H+ + NADH  (cytosol)
   Genes: ALDH1B1 or ALDH3A2 or ALDH9A1 or ENSMFAG00000035623 or ALDH7A1